# Glycerolipid metabolism - Ehrlichia chaffeensis Liberty
KEGG pathway echl00561
Organism: Ehrlichia chaffeensis Liberty (Prokaryotes > Bacteria > Alphaproteobacteria > Ehrlichia)
Genes are placed on KEGG's reference pathway by orthology. The organism may not use every step.
Class: Metabolism > Lipid metabolism

Reactions
1-Acyl-sn-glycerol 3-phosphate => Phosphatidate. Phosphatidate + CoA <=> 1-Acyl-sn-glycerol 3-phosphate + Acyl-CoA (R02241, EC 2.3.1.51). Catalysed by 1-acyl-sn-glycerol-3-phosphate acyltransferase: ECHLIB_1010.
Acyl phosphate + sn-Glycerol 3-phosphate => 1-Acyl-sn-glycerol 3-phosphate. Acyl phosphate + sn-Glycerol 3-phosphate <=> 1-Acyl-sn-glycerol 3-phosphate + Orthophosphate (R12241, EC 2.3.1.275). Catalysed by acyl phosphate:glycerol-3-phosphate acyltransferase: plsY (ECHLIB_0004).
Acyl-[acyl-carrier protein] => Acyl phosphate. Acyl-[acyl-carrier protein] + Orthophosphate <=> Acyl phosphate + Acyl-carrier protein (R12240, EC 2.3.1.274). Catalysed by phosphate acyltransferase: plsX (ECHLIB_0678).

Compounds on the reference map, across all species
UDP-glucose; Acyl-CoA; sn-Glycerol 3-phosphate; D-Glucose 1-phosphate; Glycerone phosphate; Glycerol; Fatty acid; Acyl-[acyl-carrier protein]; Glycerone; 3-Phospho-D-glycerate; D-Glycerate; Phosphatidate; Triacylglycerol; D-Glyceraldehyde; 2-Phospho-D-glycerate; 1,2-Diacyl-sn-glycerol; 1-Acyl-sn-glycerol 3-phosphate; 3-Hydroxypropanal; 1-Acylglycerol; Acyl phosphate; Propane-1,3-diol; 1,2-Diacyl-3-beta-D-galactosyl-sn-glycerol; 3-D-Glucosyl-1,2-diacylglycerol; 2-Acyl-3-O-(beta-D-galactosyl)-sn-glycerol; 1,2-Diacyl-3-[3-(alpha-D-N-acetylneuraminyl)-beta-D-galactosyl]-sn-glycerol; 3-beta-D-Galactosyl-sn-glycerol; Digalactosyl-diacylglycerol; Acyl1-monogalactosyl-diacylglycerol; Diglucosyldiacylglycerol; Glycerophosphoglycoglycerolipid; Lipoteichoic acid; 1,2-Diacyl-3-alpha-D-glucosyl-sn-glycerol; alpha-Kojibiosyldiacylglycerol; UDP-6-sulfoquinovose; Sulfoquinovosyldiacylglycerol; Glycerophosphoglycoglycerolipid; Lipoteichoic acid; 1,2-Diacyl-3-O-[beta-D-galactosyl-(1->6)-beta-D-galactosyl]-sn-glycerol

Related pathways
Glycolysis / Gluconeogenesis; Fatty acid degradation; Glycerophospholipid metabolism
